Organism: Pseudomonas endophytica. Proteins placed by automatic annotation (unreviewed entries).

Member: gamma-glutamyltransferase (EC 2.3.2.2); glutathione gamma-glutamate hydrolase (EC 3.4.19.13). Genes: AQS70_12245 (A0A0Q0X7G6)
  an N-terminal (5-L-glutamyl)-[peptide] + an alpha-amino acid = 5-L-glutamyl amino acid + an N-terminal L-alpha-aminoacyl-[peptide] [RHEA:23904]
  glutathione + H2O = L-cysteinylglycine + L-glutamate [RHEA:28807]
  an S-substituted glutathione + H2O = an S-substituted L-cysteinylglycine + L-glutamate [RHEA:59468]

Pathway: glutathione metabolism (sulfur metabolism) in Pseudomonas endophytica.
